AGORA2 Micrococcus luteus NDB3Y10: Sulfur metabolism
Organism: Micrococcus luteus NDB3Y10
5 reactions and 5 genes.
Reactions are grouped by the subsystem they have in other AGORA2 strains.

reaction | equation | compartment | EC | gene rule | PMID
Sulfite reductase (ferredoxin) | 3 Oxidized ferredoxin + 3 H2O + Hydrogen sulfide <-> 3 Reduced ferredoxin + 2 H+ + Sulfite | cytoplasm | 1.8.7.1 | Micrococcus_luteus_NDB3Y10__.RAST.CDS.2052 | -
AMP,sulfite:(FAD) oxidoreductase | AMP + FAD + 2 H+ + Sulfite <-> 5-adenylyl sulfate(2-) + FADH2 | cytoplasm | 1.8.99.2 | - | -
Sulfate adenyltransferase | ATP + GTP + H2O + sulfate -> 5-adenylyl sulfate(2-) + GDP + phosphate + Diphosphate | cytoplasm | 2.7.7.4 | Micrococcus_luteus_NDB3Y10__.RAST.CDS.2055 and Micrococcus_luteus_NDB3Y10__.RAST.CDS.2054 | -
AMP,sulfite:thioredoxin-disulfide oxidoreductase(adenosine-5-phosphosulfate-forming) | H2O + Phosphoadenosine phosphosulfate + Reduced thioredoxin -> AMP + 2 H+ + phosphate + Sulfite + Oxidized thioredoxin | cytoplasm | 1.8.4.10 | Micrococcus_luteus_NDB3Y10__.RAST.CDS.2053 and Micrococcus_luteus_NDB3Y10__.RAST.CDS.2053 | -
Thioredoxin reductase (EC 1.8.1.9) | H+ + NADPH + Oxidized thioredoxin <-> NADP+ + Reduced thioredoxin | cytoplasm | 1.8.1.9 | Micrococcus_luteus_NDB3Y10__.RAST.CDS.1547 | -